Organism: Aureicoccus marinus. Proteins placed by automatic annotation (unreviewed entries).

Member: D-alanine--D-alanine ligase (EC 6.3.2.4). Genes: ddl (BST99_07480, A0A2S7T6Q0)
  2 D-alanine + ATP = D-alanyl-D-alanine + ADP + phosphate + H(+) [RHEA:11224]
Member: UDP-N-acetylmuramate dehydrogenase (EC 1.3.1.98). Genes: murB (BST99_07570, A0A2S7T7X1)
  UDP-N-acetyl-alpha-D-muramate + NADP(+) = UDP-N-acetyl-3-O-(1-carboxyvinyl)-alpha-D-glucosamine + NADPH + H(+) [RHEA:12248]
Member: glutamate racemase (EC 5.1.1.3). Genes: murI (BST99_08445, A0A2S7TBH6)
  L-glutamate = D-glutamate [RHEA:12813]
Member: UDP-N-acetylmuramoyl-L-alanine--D-glutamate ligase (EC 6.3.2.9). Genes: murD (BST99_08085, A0A2S7T6Z8)
  UDP-N-acetyl-alpha-D-muramoyl-L-alanine + D-glutamate + ATP = UDP-N-acetyl-alpha-D-muramoyl-L-alanyl-D-glutamate + ADP + phosphate + H(+) [RHEA:16429]
Member: UDP-N-acetylglucosamine 1-carboxyvinyltransferase (EC 2.5.1.7). Genes: murA (BST99_04865, A0A2S7T6C2)
  phosphoenolpyruvate + UDP-N-acetyl-alpha-D-glucosamine = UDP-N-acetyl-3-O-(1-carboxyvinyl)-alpha-D-glucosamine + phosphate [RHEA:18681]
Member: UDP-N-acetylmuramoyl-L-alanyl-D-glutamate--2,6-diaminopimelate ligase (EC 6.3.2.13). Genes: murE (BST99_08095, A0A2S7T7Q1)
  UDP-N-acetyl-alpha-D-muramoyl-L-alanyl-D-glutamate + meso-2,6-diaminopimelate + ATP = UDP-N-acetyl-alpha-D-muramoyl-L-alanyl-gamma-D-glutamyl-meso-2,6-diaminopimelate + ADP + phosphate + H(+) [RHEA:23676]
Member: UDP-N-acetylmuramoyl-tripeptide--D-alanyl-D-alanine ligase (EC 6.3.2.10). Genes: murF (BST99_00190, A0A2S7T4A3)
  D-alanyl-D-alanine + UDP-N-acetyl-alpha-D-muramoyl-L-alanyl-gamma-D-glutamyl-meso-2,6-diaminopimelate + ATP = UDP-N-acetyl-alpha-D-muramoyl-L-alanyl-gamma-D-glutamyl-meso-2,6-diaminopimeloyl-D-alanyl-D-alanine + ADP + phosphate + H(+) [RHEA:28374]
Member: phospho-N-acetylmuramoyl-pentapeptide-transferase (EC 2.7.8.13). Genes: mraY (BST99_08090, A0A2S7T6Z6)
  UDP-N-acetyl-alpha-D-muramoyl-L-alanyl-gamma-D-glutamyl-meso-2,6-diaminopimeloyl-D-alanyl-D-alanine + di-trans,octa-cis-undecaprenyl phosphate = di-trans,octa-cis-undecaprenyl diphospho-N-acetyl-alpha-D-muramoyl-L-alanyl-D-glutamyl-meso-2,6-diaminopimeloyl-D-alanyl-D-alanine + UMP [RHEA:28386]

Pathway: peptidoglycan biosynthesis (cell wall biogenesis) in Aureicoccus marinus.
